A KEGG organism pathway
Organism: Xanthomonas vesicatoria (Prokaryotes > Bacteria > other Gammaproteobacteria > Xanthomonas)
Projected from a reference pathway through KEGG orthologs, so not all of it need apply to this organism.

## Reactions
* Feruloyl-CoA => 4-Hydroxy-3-methoxyphenyl-beta-hydroxypropanoyl-CoA. Feruloyl-CoA + H2O <=> 4-Hydroxy-3-methoxyphenyl-beta-hydroxypropanoyl-CoA (R05772, EC 4.1.2.61). Catalysed by feruloyl-CoA hydratase/lyase: BJD12_17330.
* 4-Hydroxy-3-methoxyphenyl-beta-hydroxypropanoyl-CoA <=> 4-Hydroxy-3-methoxy-benzaldehyde + Acetyl-CoA (R05773, EC 4.1.2.61). Catalysed by feruloyl-CoA hydratase/lyase: BJD12_17330.

This pathway is Biosynthesis of various alkaloids - Xanthomonas vesicatoria.
KEGG pathway xve00996
Class: Metabolism > Biosynthesis of other secondary metabolites
